Organism: Prasinoderma coloniale
Source: MapMan bin assignment (PLAZA 5.0)

Genes assigned to this bin (1):
- PRCOL_00004158

MapMan bin: Lipid metabolism > fatty acid biosynthesis > citrate shuttle > cytosolic NAD-dependent malate dehydrogenase
Identifier: 5.1.1.3
Parent bin: Lipid metabolism > fatty acid biosynthesis > citrate shuttle
